Pathway: Pantothenate and CoA biosynthesis - Burkholderia diffusa
KEGG pathway bdf00770
Organism: Burkholderia diffusa (Prokaryotes > Bacteria > Betaproteobacteria > Burkholderia)
The steps and any description are KEGG's general ones. This genome's genes are matched to them by orthology.
Class: Metabolism > Metabolism of cofactors and vitamins

[Pantothenate biosynthesis, valine/L-aspartate => pantothenate (module M00119, complete in this genome)]
(1) L-Valine <=> 3-Methyl-2-oxobutanoic acid. L-Valine + 2-Oxoglutarate <=> 3-Methyl-2-oxobutanoic acid + L-Glutamate (R01214, EC 2.6.1.42). Catalysed by branched-chain amino acid aminotransferase: WI26_12720.
(2) 3-Methyl-2-oxobutanoic acid => 2-Dehydropantoate. 5,10-Methylenetetrahydrofolate + 3-Methyl-2-oxobutanoic acid + H2O <=> Tetrahydrofolate + 2-Dehydropantoate (R01226, EC 2.1.2.11). Catalysed by 3-methyl-2-oxobutanoate hydroxymethyltransferase: panB (WI26_03245).
(3) 2-Dehydropantoate <=> (R)-Pantoate. (R)-Pantoate + NADP+ <=> 2-Dehydropantoate + NADPH + H+ (R02472, EC 1.1.1.169). Catalysed by 2-dehydropantoate 2-reductase: WI26_09165, WI26_17685, WI26_12475, WI26_23295.
(4) New starting compound: L-Aspartate => beta-Alanine. L-Aspartate <=> beta-Alanine + CO2 (R00489, EC 4.1.1.11). Catalysed by aspartate 1-decarboxylase: WI26_11790.
(5) (R)-Pantoate + beta-Alanine => Pantothenate. ATP + (R)-Pantoate + beta-Alanine <=> AMP + Diphosphate + Pantothenate (R02473, EC 6.3.2.1). Catalysed by pantoate--beta-alanine ligase: WI26_11785.

[Coenzyme A biosynthesis, pantothenate => CoA (module M00120, complete in this genome)]
(1) Pantothenate => D-4'-Phosphopantothenate. ATP + Pantothenate <=> ADP + D-4'-Phosphopantothenate (R03018, EC 2.7.1.33). Catalysed by type III pantothenate kinase: WI26_14015.
(2) D-4'-Phosphopantothenate => (R)-4'-Phosphopantothenoyl-L-cysteine. CTP + D-4'-Phosphopantothenate + L-Cysteine <=> CMP + Diphosphate + (R)-4'-Phosphopantothenoyl-L-cysteine (R04231, EC 6.3.2.5). Catalysed by phosphopantothenoylcysteine decarboxylase / phosphopantothenate---cysteine ligase: WI26_12145.
(3) (R)-4'-Phosphopantothenoyl-L-cysteine => Pantetheine 4'-phosphate. (R)-4'-Phosphopantothenoyl-L-cysteine <=> Pantetheine 4'-phosphate + CO2 (R03269, EC 4.1.1.36). Catalysed by phosphopantothenoylcysteine decarboxylase / phosphopantothenate---cysteine ligase: WI26_12145.
(4) Pantetheine 4'-phosphate <=> Dephospho-CoA. ATP + Pantetheine 4'-phosphate <=> Diphosphate + Dephospho-CoA (R03035, EC 2.7.7.3). Catalysed by pantetheine-phosphate adenylyltransferase: WI26_13545.
(5) Dephospho-CoA => CoA. ATP + Dephospho-CoA <=> ADP + CoA (R00130, EC 2.7.1.24). Catalysed by dephospho-CoA kinase: WI26_02415.

[Pyrimidine degradation, uracil => beta-alanine, thymine => 3-aminoisobutanoate (module M00046, complete in this genome)]
(1) Uracil <=> 5,6-Dihydrouracil. 5,6-Dihydrouracil + NAD+ <=> Uracil + NADH + H+ (R00977, EC 1.3.1.1). Catalysed by dihydropyrimidine dehydrogenase (NAD+) subunit PreT: WI26_30135; dihydropyrimidine dehydrogenase (NAD+) subunit PreA: WI26_30140.
(2) 5,6-Dihydrouracil => 3-Ureidopropionate. 5,6-Dihydrouracil + H2O <=> 3-Ureidopropionate (R02269, EC 3.5.2.2). Catalysed by dihydropyrimidinase: WI26_26460, WI26_30150.
(3) 3-Ureidopropionate => beta-Alanine. 3-Ureidopropionate + H2O <=> beta-Alanine + CO2 + Ammonia (R00905, EC 3.5.1.6). Catalysed by beta-ureidopropionase / N-carbamoyl-L-amino-acid hydrolase: WI26_19210, WI26_24670, WI26_30130.
(4) New starting compound: Thymine => (R)-5,6-Dihydrothymine. (R)-5,6-Dihydrothymine + NAD+ <=> Thymine + NADH + H+ (R11026, EC 1.3.1.1). Catalysed by dihydropyrimidine dehydrogenase (NAD+) subunit PreT: WI26_30135; dihydropyrimidine dehydrogenase (NAD+) subunit PreA: WI26_30140.
(5) (R)-5,6-Dihydrothymine => (R)-3-Ureidoisobutyrate. (R)-5,6-Dihydrothymine + H2O <=> (R)-3-Ureidoisobutyrate (R03055, EC 3.5.2.2). Catalysed by dihydropyrimidinase: WI26_26460, WI26_30150.
(6) (R)-3-Ureidoisobutyrate => (R)-3-Amino-2-methylpropanoate. (R)-3-Ureidoisobutyrate + H2O <=> (R)-3-Amino-2-methylpropanoate + CO2 + Ammonia (R04666, EC 3.5.1.6). Catalysed by beta-ureidopropionase / N-carbamoyl-L-amino-acid hydrolase: WI26_19210, WI26_24670, WI26_30130.

[Further reactions]
- 3-Aminopropanal => beta-Alanine. 3-Aminopropanal + NAD+ + H2O <=> beta-Alanine + NADH + H+ (R00904, EC 1.2.1.3). Catalysed by aldehyde dehydrogenase (NAD+): WI26_11655, WI26_08355, WI26_28810, WI26_16505.
- CoA + Apo-[acyl-carrier protein] => Acyl-carrier protein + Adenosine 3',5'-bisphosphate. CoA + Apo-[acyl-carrier protein] <=> Adenosine 3',5'-bisphosphate + Acyl-carrier protein (R01625, EC 2.7.8.7, 2.7.8.-). Catalysed by holo-[acyl-carrier protein] synthase: WI26_05205; 4'-phosphopantetheinyl transferase: WI26_10465.
- Pyruvate => (S)-2-Acetolactate. (S)-2-Acetolactate + CO2 <=> 2 Pyruvate (R00226, EC 2.2.1.6). Catalysed by acetolactate synthase I/II/III large subunit: WI26_00705, WI26_10975, WI26_17720, WI26_22260; acetolactate synthase I/III small subunit: WI26_10970.
- (S)-2-Acetolactate => (R)-2,3-Dihydroxy-3-methylbutanoate. (R)-2,3-Dihydroxy-3-methylbutanoate + NADP+ <=> (S)-2-Acetolactate + NADPH + H+ (R04439, EC 1.1.1.86). Catalysed by ketol-acid reductoisomerase: WI26_10965.
- (R)-2,3-Dihydroxy-3-methylbutanoate => 3-Methyl-2-oxobutanoic acid. (R)-2,3-Dihydroxy-3-methylbutanoate <=> 3-Methyl-2-oxobutanoic acid + H2O (R04441, EC 4.2.1.9). Catalysed by dihydroxy-acid dehydratase: WI26_11885, WI26_19390.
- Pantetheine => Pantetheine 4'-phosphate. ATP + Pantetheine <=> ADP + Pantetheine 4'-phosphate (R02971, EC 2.7.1.33). Catalysed by type III pantothenate kinase: WI26_14015.
- N-((R)-Pantothenoyl)-L-cysteine => (R)-4'-Phosphopantothenoyl-L-cysteine. ATP + N-((R)-Pantothenoyl)-L-cysteine <=> ADP + (R)-4'-Phosphopantothenoyl-L-cysteine (R04391, EC 2.7.1.33). Catalysed by type III pantothenate kinase: WI26_14015.

[Modules complete in this genome]
- Valine/isoleucine biosynthesis, pyruvate => valine / 2-oxobutanoate => isoleucine (M00019)
- Pyrimidine degradation, uracil => beta-alanine, thymine => 3-aminoisobutanoate (M00046)
- Pantothenate biosynthesis, valine/L-aspartate => pantothenate (M00119)
- Coenzyme A biosynthesis, pantothenate => CoA (M00120)
